Organism: Calditerrivibrio nitroreducens DSM 19672, genome GCF_000183405.1 (Deferribacterota); 11 of 16 orthologous groups of one pathway present.

- RsmA, 16S rRNA A1518 and A1519 N6-dimethyltransferase RsmA/KsgA/DIM1 (COG0030; EC 2.1.1.182): CALNI_RS03850 (WP_013450895.1, 266 aa)
- RsmB, 16S rRNA C967 or C1407 C5-methylase, RsmB/RsmF family (COG0144; EC 2.1.1.176): CALNI_RS10095 (WP_013452094.1, 371 aa), CALNI_RS10890 (WP_013451399.1, 441 aa)
- RsmD, 16S rRNA G966 N2-methylase RsmD (COG0742; EC 2.1.1.171): CALNI_RS06165 (WP_245529712.1, 176 aa)
- RsmE, 16S rRNA U1498 N3-methylase RsmE (COG1385; EC 2.1.1.193): CALNI_RS06285 (WP_013451374.1, 233 aa)
- RsmG, 16S rRNA G527 N7-methylase RsmG (COG0357; EC 2.1.1.170): CALNI_RS00050 (WP_013450144.1, 198 aa)
- RmsH, 16S rRNA C1402 N4-methylase RsmH (COG0275; EC 2.1.1.199): CALNI_RS08740 (WP_013451850.1, 312 aa)
- RsmI, 16S rRNA C1402 (ribose-2'-O) methylase RsmI (COG0313; EC 2.1.1.198): CALNI_RS02395 (WP_013450607.1, 223 aa), CALNI_RS06550 (WP_013451427.1, 270 aa)
- RimM, 16S rRNA maturation factor RimM (COG0806): CALNI_RS10185 (WP_013452112.1, 171 aa)
- RsuA, 16S rRNA U516 or 23S rRNA U2605 pseudouridylate synthase RsuA (COG1187; EC 5.4.99.19): CALNI_RS07890 (WP_013451683.1, 233 aa)
- YbeY, 16S rRNA maturation RNase YbeY (COG0319): CALNI_RS04830 (WP_013451089.1, 149 aa)
- RlmE, 16S rRNA U1369 methylase RlmE/FtsJ (COG0293): CALNI_RS06950 (WP_013451498.1, 196 aa)
Not found in this genome: RsmC (COG2813), IMP4 (COG2136), Nop10 (COG2260), Tsr3 (COG2042), GAR1 (COG3277)

Pathway or system: 16S rRNA modification.
